Pathway: Acarbose and validamycin biosynthesis - Thermocrinis albus
KEGG pathway tal00525
Organism: Thermocrinis albus (Prokaryotes > Bacteria > Aquificota > Thermocrinis)
Derived from the reference map by orthology, which does not show that the pathway is active here.
Class: Metabolism > Biosynthesis of other secondary metabolites

[Reactions]
* D-Glucose 1-phosphate => dTDP-glucose. dTTP + D-Glucose 1-phosphate <=> Diphosphate + dTDP-glucose (R02328, EC 2.7.7.24). Catalysed by glucose-1-phosphate thymidylyltransferase: Thal_1465.
* dTDP-glucose => dTDP-4-oxo-6-deoxy-D-glucose. dTDP-glucose <=> dTDP-4-oxo-6-deoxy-D-glucose + H2O (R06513, EC 4.2.1.46). Catalysed by dTDP-glucose 4,6-dehydratase: Thal_1269, Thal_1463.
